L-threonine biosynthesis in Rhodomicrobium udaipurense

Class: Amino-acid biosynthesis. Proteins placed by automatic annotation (unreviewed entries).

Sub-pathway: L-threonine from L-aspartate
Step 1 of 5: aspartate kinase (EC 2.7.2.4). Genes: JDN41_00855 (A0A8I1GF36)
  L-aspartate + ATP = 4-phospho-L-aspartate + ADP [RHEA:23776]
Step 2 of 5: aspartate-semialdehyde dehydrogenase (EC 1.2.1.11). Genes: asd (JDN41_10085, A0A8I1KKA3)
  L-aspartate 4-semialdehyde + phosphate + NADP(+) = 4-phospho-L-aspartate + NADPH + H(+) [RHEA:24284]
Step 4 of 5: homoserine kinase (EC 2.7.1.39). Genes: thrB (JDN41_09065, A0A8I1GHR2)
  L-homoserine + ATP = O-phospho-L-homoserine + ADP + H(+) [RHEA:13985]
Step 5 of 5: threonine synthase (EC 4.2.3.1). Genes: JDN41_06550 (A0A8I1G9W3)
  O-phospho-L-homoserine + H2O = L-threonine + phosphate [RHEA:10840]

Not placed at a step:
Other members. Genes: JDN41_12150 (A0A8I1GIX6)
